Path2Models BMID000000141157: Fructose and mannose metabolism
Organism: Rickettsia africae (strain ESF-5)
6 reactions and 3 genes.
The model assigns no subsystems; reactions are grouped by the KEGG pathway of their KEGG reaction, so a group may be only a fragment of its pathway. Arrows are two-way because the pipeline did not curate directions.

reaction | equation | compartment | EC | gene rule | PMID
MNXR4351_i: D-mannose 6-phosphate 1,6-phosphomutase | alpha-D-mannose 1-phosphate(2-) ⇌ D-mannopyranose 6-phosphate(2-) | intracellular | 5.4.2.8 | RAF_ORF0603 or MetaCyc_GJCT_565_MONOMER | -
MNXR39683_i: D-Fructose-1,6-bisphosphate 1-phosphohydrolase | H2O + D-fructofuranose 1,6-bisphosphate(4-) ⇌ beta-D-fructofuranose 6-phosphate(2-) + phosphate | intracellular | 3.1.3.11 | - | -
MNXR2184_i: D-fructose-1,6-bisphosphate D-glyceraldehyde-3-phosphate-lyase (glycerone-phosphate-forming) | D-fructofuranose 1,6-bisphosphate(4-) ⇌ D-glyceraldehyde 3-phosphate + glycerone phosphate | intracellular | 4.1.2.13 | - | -
MNXR5115_i: D-glyceraldehyde-3-phosphate aldose-ketose-isomerase | glycerone phosphate ⇌ D-glyceraldehyde 3-phosphate | intracellular | 5.3.1.1 | - | -
MNXR59204_i: GDPmannose:mannan 1,4-beta-D-mannosyltransferase | GDP(2-) + 1,4-beta-D-Mannan ⇌ 1,4-beta-D-Mannan + GDP-alpha-D-mannose | intracellular | 2.4.1.- | RAF_ORF0430 | -
MNXR59203_i: R00887 | mannan + GDP-alpha-D-mannose ⇌ mannan + GDP(2-) | intracellular | 2.4.1.- | RAF_ORF0430 | -